Organism: Lachancea quebecensis. Proteins placed by automatic annotation (unreviewed entries).

Sub-pathway: CDP-diacylglycerol from sn-glycerol 3-phosphate
Step 3 of 3: phosphatidate cytidylyltransferase (EC 2.7.7.41). Genes: LAQU0_S03e07228g (A0A0P1KQ13)
  a 1,2-diacyl-sn-glycero-3-phosphate + CTP + H(+) = a CDP-1,2-diacyl-sn-glycerol + diphosphate [RHEA:16229]

Not placed at a step:
Other members. Genes: LAQU0_S15e02102g (A0A0P1L3R0)

Pathway: CDP-diacylglycerol biosynthesis (phospholipid metabolism) in Lachancea quebecensis.
